One subsystem of Gemmobacter-aquarius (paromita98/RECONSTRUCTION-OF-GENOME-SCALE-METABOLIC-MODEL), a genome-scale metabolic model of Paragemmobacter aquarius: 18 reactions and 1 gene.

1. sn-Glycerol-3-phosphate:NAD+ 2-oxidoreductase, EC 1.1.1.8
   H+ + NADH + Glycerone-phosphate -> NAD + Glycerol-3-phosphate  (cytosol)
   Genes: NZ_CP028918_1_3595966_3595028

2. Acyl-CoA:2-acyl-sn-glycerol-3-phosphate O-acyltransferase, EC 2.3.1.51
   Acyl-CoA + 2-Acyl-sn-glycerol 3-phosphate -> H+ + CoA + 1,2-diacyl-sn-glycerol 3-phosphate  (cytosol)

3. 1-tetradecanoyl-sn-glycerol 3-phosphate O-acyltransferase (n-C12:0), EC 2.3.1.51
   H+ + Dodecanoyl-ACP + 1-dodecanoyl-sn-glycerol 3-phosphate -> ACP + 1,2-didodecanoyl-sn-glycerol 3-phosphate  (cytosol)

4. 1-tetradecanoyl-sn-glycerol 3-phosphate O-acyltransferase (n-C14:0), EC 2.3.1.51
   H+ + Myristoyl-ACP + 1-tetradecanoyl-sn-glycerol 3-phosphate <-> ACP + 1,2-ditetradecanoyl-sn-glycerol 3-phosphate  (cytosol)

5. 1-tetradec-7-enoyl-sn-glycerol 3-phosphate O-acyltransferase (n-C14:1), EC 2.3.1.51
   Tetradecenoyl-ACP + 1-tetradec-7-enoyl-sn-glycerol 3-phosphate -> ACP + 1,2-ditetradec-7-enoyl-sn-glycerol 3-phosphate  (cytosol)

6. 1-hexadecanoyl-sn-glycerol 3-phosphate O-acyltransferase (n-C16:0), EC 2.3.1.51
   Palmitoyl-ACP + 1-hexadecanoyl-sn-glycerol 3-phosphate -> ACP + 1,2-dihexadecanoyl-sn-glycerol 3-phosphate  (cytosol)

7. 1-hexadec-7-enoyl-sn-glycerol 3-phosphate O-acyltransferase (n-C16:1), EC 2.3.1.51
   Hexadecenoyl-ACP + 1-hexadec-9-enoyl-sn-glycerol 3-phosphate -> ACP + 1,2-dihexadec-9-enoyl-sn-glycerol 3-phosphate  (cytosol)

8. 1-octadecanoyl-sn-glycerol 3-phosphate O-acyltransferase (n-C18:0), EC 2.3.1.51
   H+ + Octadecanoyl-ACP + 1-octadecanoyl-sn-glycerol 3-phosphate -> ACP + 1,2-dioctadecanoyl-sn-glycerol 3-phosphate  (cytosol)

9. 1-octadec-7-enoyl-sn-glycerol 3-phosphate O-acyltransferase (n-C18:1), EC 2.3.1.51
   Octadecenoyl-ACP + 1-octadec-11-enoyl-sn-glycerol 3-phosphate -> ACP + 1,2-dioctadec-11-enoyl-sn-glycerol 3-phosphate  (cytosol)

10. palmitoyl-1-acylglycerol-3-phosphate O-acyltransferase, EC 2.3.1.51
   Palmitoyl-CoA + 1-hexadecanoyl-sn-glycerol 3-phosphate -> CoA + 1,2-dihexadecanoyl-sn-glycerol 3-phosphate  (cytosol)

11. myristoyl-1-acylglycerol-3-phosphate O-acyltransferase, EC 2.3.1.51
   H+ + Myristoyl-CoA + 1-tetradecanoyl-sn-glycerol 3-phosphate -> CoA + 1,2-ditetradecanoyl-sn-glycerol 3-phosphate  (cytosol)

12. stearoyl-1-acylglycerol-3-phosphate O-acyltransferase, EC 2.3.1.51
   H+ + strcoa + 1-octadecanoyl-sn-glycerol 3-phosphate -> CoA + 1,2-dioctadecanoyl-sn-glycerol 3-phosphate  (cytosol)

13. isoheptadecanoyl-1-acylglycerol-3-phosphate O-acyltransferase, EC 2.3.1.51
   fa11coa + 1-isoheptadecanoyl-sn-glycerol 3-phosphate -> H+ + CoA + 1,2-diisoheptadecanoyl-sn-glycerol 3-phosphate  (cytosol)

14. anteisoheptadecanoyl-1-acylglycerol-3-phosphate O-acyltransferase, EC 2.3.1.51
   fa12coa + 1-anteisoheptadecanoyl-sn-glycerol 3-phosphate -> H+ + CoA + 1,2-dianteisoheptadecanoyl-sn-glycerol 3-phosphate  (cytosol)

15. isotetradecanoyl-1-acylglycerol-3-phosphate O-acyltransferase, EC 2.3.1.51
   fa1coa + 1-isotetradecanoyl-sn-glycerol 3-phosphate -> H+ + CoA + 1,2-diisotetradecanoyl-sn-glycerol 3-phosphate  (cytosol)

16. isopentadecanoyl-1-acylglycerol-3-phosphate O-acyltransferase, EC 2.3.1.51
   fa3coa + 1-isopentadecanoyl-sn-glycerol 3-phosphate -> H+ + CoA + 1,2-diisopentadecanoyl-sn-glycerol 3-phosphate  (cytosol)

17. anteisopentadecanoyl-1-acylglycerol-3-phosphate O-acyltransferase, EC 2.3.1.51
   fa4coa + 1-anteisopentadecanoyl-sn-glycerol 3-phosphate -> H+ + CoA + 1,2-dianteisopentadecanoyl-sn-glycerol 3-phosphate  (cytosol)

18. isohexadecanoyl-1-acylglycerol-3-phosphate O-acyltransferase, EC 2.3.1.51
   fa6coa + 1-isohexadecanoyl-sn-glycerol 3-phosphate -> H+ + CoA + 1,2-diisohexadecanoyl-sn-glycerol 3-phosphate  (cytosol)

Subsystem: phosphatidate biosynthesis (yeast)